NADH dehydrogenase in Fretibacterium fastidiosum SGP1

Genome GCF_000210715.1 (Synergistota); 4 of 15 orthologous groups present.

- NuoL, Membrane H+-translocase/NADH:ubiquinone oxidoreductase subunit 5 (chain L)/Multisubunit Na+/H+ antiporter, MnhA subunit (COG1009; EC 7.1.1.2): SY1_RS00405 (WP_208872470.1, 144 aa)
- NuoI, Formate hydrogenlyase subunit 6/NADH:ubiquinone oxidoreductase 23 kD subunit (chain I) (COG1143; EC 7.1.1.2): SY1_RS05570 (WP_015556437.1, 277 aa), SY1_RS07250 (WP_208873265.1, 333 aa), SY1_RS08320 (WP_015556768.1, 203 aa)
- NuoF, NADH:ubiquinone oxidoreductase, NADH-binding 51 kD subunit (chain F) (COG1894; EC 7.1.1.2): SY1_RS06985 (WP_208873222.1, 461 aa), SY1_RS10385 (WP_015556987.1, 628 aa)
- NuoE, NADH:ubiquinone oxidoreductase 24 kD subunit (chain E) (COG1905; EC 7.1.1.2): SY1_RS10390 (WP_015556988.1, 163 aa)
Not found in this genome: NuoB (COG0377), NuoD (COG0649), NuoK (COG0713), NuoA (COG0838), NuoJ (COG0839), NuoC (COG0852), NuoH (COG1005), NuoN (COG1007), NuoM (COG1008), NuoG (COG1034), NDUFA12 (COG3761)
